Organism: Thiolapillus brandeum. Proteins placed by automatic annotation (unreviewed entries).

Sub-pathway: iminoaspartate from L-aspartate (oxidase route)
Step 1 of 1: L-aspartate oxidase (EC 1.4.3.16). Genes: TBH_C1120 (A0A7U6JHT7)
  L-aspartate + O2 = iminosuccinate + H2O2 [RHEA:25876]

Sub-pathway: nicotinate D-ribonucleotide from quinolinate
Step 1 of 1: nicotinate-nucleotide diphosphorylase (carboxylating) (EC 2.4.2.19). Genes: TBH_C1038 (A0A7U6GI05)
  nicotinate beta-D-ribonucleotide + CO2 + diphosphate = quinolinate + 5-phospho-alpha-D-ribose 1-diphosphate + 2 H(+) [RHEA:12733]

Sub-pathway: deamido-NAD(+) from nicotinate D-ribonucleotide
Step 1 of 1: nicotinate-nucleotide adenylyltransferase (EC 2.7.7.18). Genes: nadD (TBH_C2734, A0A7U6JIT5)
  nicotinate beta-D-ribonucleotide + ATP + H(+) = deamido-NAD(+) + diphosphate [RHEA:22860]

Sub-pathway: NAD(+) from deamido-NAD(+) (L-Gln route)
Step 1 of 1: NAD(+) synthase (glutamine-hydrolyzing) (EC 6.3.5.1). Genes: nadE (TBH_C2363, A0A7U6GKI0)
  deamido-NAD(+) + L-glutamine + ATP + H2O = L-glutamate + AMP + diphosphate + NAD(+) + H(+) [RHEA:24384]

Sub-pathway: NAD(+) from deamido-NAD(+) (ammonia route)
Step 1 of 1: NAD(+) synthase (EC 6.3.1.5). Genes: nadE (TBH_C2518, A0A7U6JIL6)
  deamido-NAD(+) + NH4(+) + ATP = AMP + diphosphate + NAD(+) + H(+) [RHEA:21188]

Not placed at a step:
Other members. Genes: nadA (TBH_C0641, A0A7U6GH67)

Pathway: NAD(+) biosynthesis (cofactor biosynthesis) in Thiolapillus brandeum.
